Organism: Rattus norvegicus

Receptors in cell-cell communication lists:
- Itga4: listed by ConnectomeDB2025; inferred from the human pair; PMID 35802072
- Itga9: listed by ConnectomeDB2025; inferred from the human pair; PMID 35802072
- Itgb1 (Integrin beta-1): listed by ConnectomeDB2025; inferred from the human pair; PMID 35802072
- Pear1: listed by ConnectomeDB2025; inferred from the human pair; PMID 36792666
- Tek: listed by ConnectomeDB2025; inferred from the human pair; PMID 37097004
- Tie1: listed by ConnectomeDB2025; inferred from the human pair; PMID 37097004, 37338522

Ligand: Svep1
Protein name: Sushi, von Willebrand factor type A, EGF and pentraxin domain-containing protein 1